# FCER2
Organism: Gallus gallus

Receptors in cell-cell communication lists:
- C4BPS2: listed by ConnectomeDB2025; inferred from the human pair; PMID 16172256, 16785534, 7515913
- ITGAD: listed by ConnectomeDB2025; inferred from the human pair; PMID 7621072
- ITGAV (Integrin alpha-V): listed by ConnectomeDB2025; inferred from the human pair; PMID 22560905
- ITGB2: listed by ConnectomeDB2025; inferred from the human pair; PMID 7621072
- ITGB3: listed by ConnectomeDB2025; inferred from the human pair; PMID 22560905
- ITGB5: listed by ConnectomeDB2025; inferred from the human pair; PMID 22560905